A KEGG organism pathway
Organism: Streptomyces cavourensis (Prokaryotes > Bacteria > Actinomycetota > Streptomyces)
The steps and any description are KEGG's general ones. This genome's genes are matched to them by orthology.

Reaction sequence 1:
1) L-Aspartate => 4-Phospho-L-aspartate. ATP + L-Aspartate <=> ADP + 4-Phospho-L-aspartate (R00480, EC 2.7.2.4). Catalysed by aspartate kinase: CVT27_14670.
2) 4-Phospho-L-aspartate => L-Aspartate 4-semialdehyde. L-Aspartate 4-semialdehyde + Orthophosphate + NADP+ <=> 4-Phospho-L-aspartate + NADPH + H+ (R02291, EC 1.2.1.11). Catalysed by aspartate-semialdehyde dehydrogenase: CVT27_09820, CVT27_14665.
3) L-Aspartate 4-semialdehyde <=> L-Homoserine. L-Homoserine + NAD+ <=> L-Aspartate 4-semialdehyde + NADH + H+ (R01773, EC 1.1.1.3). Catalysed by homoserine dehydrogenase: CVT27_23870. Alternatively: L-Homoserine + NADP+ <=> L-Aspartate 4-semialdehyde + NADPH + H+ (R01775, EC 1.1.1.3). Catalysed by homoserine dehydrogenase: CVT27_23870.
4) L-Homoserine => O-Phospho-L-homoserine. ATP + L-Homoserine <=> ADP + O-Phospho-L-homoserine (R01771, EC 2.7.1.39). Catalysed by homoserine kinase: CVT27_23885.
5) O-Phospho-L-homoserine => L-Threonine. O-Phospho-L-homoserine + H2O <=> L-Threonine + Orthophosphate (R01466, EC 4.2.3.1). Catalysed by threonine synthase: CVT27_17235, CVT27_18735, CVT27_23875.

Reaction sequence 2:
1) L-Aspartate => 4-Phospho-L-aspartate. Reaction R00480 (CVT27_14670), as in step 1 of reaction sequence 1.
2) 4-Phospho-L-aspartate => L-Aspartate 4-semialdehyde. Reaction R02291 (CVT27_09820, CVT27_14665), as in step 2 of reaction sequence 1.
3) L-Aspartate 4-semialdehyde => L-2,4-Diaminobutanoate. L-Glutamate + L-Aspartate 4-semialdehyde <=> 2-Oxoglutarate + L-2,4-Diaminobutanoate (R06977, EC 2.6.1.76). Catalysed by diaminobutyrate-2-oxoglutarate transaminase: ectB (CVT27_06025), CVT27_26245, CVT27_31180.
4) L-2,4-Diaminobutanoate => N(gamma)-Acetyldiaminobutyrate. L-2,4-Diaminobutanoate + Acetyl-CoA <=> N(gamma)-Acetyldiaminobutyrate + CoA (R06978, EC 2.3.1.178). Catalysed by L-2,4-diaminobutyric acid acetyltransferase: ectA (CVT27_06020).
5) N(gamma)-Acetyldiaminobutyrate => Ectoine. N(gamma)-Acetyldiaminobutyrate <=> H2O + Ectoine (R06979, EC 4.2.1.108). Catalysed by L-ectoine synthase: ectC (CVT27_06030), CVT27_14805.

Reaction sequence 3:
1) Choline => Betaine aldehyde. Choline + Oxygen <=> Betaine aldehyde + Hydrogen peroxide (R01022, EC 1.1.3.17). Catalysed by choline oxidase: CVT27_27195.
2) Betaine aldehyde => Betaine. Betaine aldehyde + NAD+ + H2O <=> Betaine + NADH + 2 H+ (R02565, EC 1.2.1.8). Catalysed by betaine-aldehyde dehydrogenase: CVT27_25600, CVT27_25640, CVT27_27205, CVT27_29465. Alternatively: Betaine aldehyde + NADP+ + H2O <=> Betaine + NADPH + 2 H+ (R02566, EC 1.2.1.8). Catalysed by betaine-aldehyde dehydrogenase: CVT27_25600, CVT27_25640, CVT27_27205, CVT27_29465. Alternatively: Betaine aldehyde + Oxygen + H2O <=> Betaine + Hydrogen peroxide (R08211, EC 1.1.3.17). Catalysed by choline oxidase: CVT27_27195.

Reaction sequence 4:
1) 3-Phospho-D-glycerate <=> 3-Phosphonooxypyruvate. 3-Phospho-D-glycerate + NAD+ <=> 3-Phosphonooxypyruvate + NADH + H+ (R01513, EC 1.1.1.95). Catalysed by D-3-phosphoglycerate dehydrogenase / 2-oxoglutarate reductase: CVT27_24885.
2) 3-Phosphonooxypyruvate <=> O-Phospho-L-serine. O-Phospho-L-serine + 2-Oxoglutarate <=> 3-Phosphonooxypyruvate + L-Glutamate (R04173, EC 2.6.1.52). Catalysed by phosphoserine aminotransferase: CVT27_19385.
3) O-Phospho-L-serine => L-Serine. O-Phospho-L-serine + H2O <=> L-Serine + Orthophosphate (R00582, EC 3.1.3.3). Catalysed by phosphoserine phosphatase: serB (CVT27_05750).

Reaction sequence 5:
1) Glycine + Lipoylprotein <=> [Protein]-S8-aminomethyldihydrolipoyllysine + CO2 (R03425, EC 1.4.4.2). Catalysed by glycine cleavage system P protein (glycine dehydrogenase): CVT27_03495.
2) [Protein]-S8-aminomethyldihydrolipoyllysine + Tetrahydrofolate <=> Dihydrolipoylprotein + 5,10-Methylenetetrahydrofolate + Ammonia (R04125, EC 2.1.2.10). Catalysed by glycine cleavage system T protein (aminomethyltransferase): gcvT (CVT27_24685).
3) Dihydrolipoylprotein => Lipoylprotein. Dihydrolipoylprotein + NAD+ <=> Lipoylprotein + NADH + H+ (R03815, EC 1.8.1.4). Catalysed by dihydrolipoyl dehydrogenase: lpdA (CVT27_07570).
4) From the substrate of step 2: Glycine + Tetrahydrofolate => Ammonia + 5,10-Methylenetetrahydrofolate. Glycine + Tetrahydrofolate + NAD+ <=> 5,10-Methylenetetrahydrofolate + Ammonia + CO2 + NADH + H+ (R01221, EC 1.4.1.27). Catalysed by glycine cleavage system P protein (glycine dehydrogenase): CVT27_03495; dihydrolipoyl dehydrogenase: lpdA; glycine cleavage system T protein (aminomethyltransferase): gcvT; glycine cleavage system H protein: gcvH (CVT27_24680).

Reaction sequence 6:
1) L-Serine + L-Homocysteine => L-Cystathionine. L-Serine + L-Homocysteine <=> L-Cystathionine + H2O (R01290, EC 4.2.1.22). Catalysed by cystathionine beta-synthase: CVT27_11950.
2) L-Cystathionine <=> L-Cysteine. L-Cystathionine + H2O <=> L-Cysteine + Ammonia + 2-Oxobutanoate (R01001, EC 4.4.1.1). Catalysed by cystathionine gamma-lyase: CVT27_16530.

Reaction sequence 7 (genes listed for only part of it):
1) Betaine => N,N-Dimethylglycine. Reaction R13016. No gene is listed for this step.
2) N,N-Dimethylglycine => Sarcosine. Reaction R01564 or R01565 or R13028. No gene is listed for this step.
3) Sarcosine => Glycine. Sarcosine + H2O + Oxygen <=> Glycine + Formaldehyde + Hydrogen peroxide (R00610, EC 1.5.3.1). Catalysed by sarcosine oxidase: CVT27_02645.
4) Glycine <=> L-Serine. 5,10-Methylenetetrahydrofolate + Glycine + H2O <=> Tetrahydrofolate + L-Serine (R00945, EC 2.1.2.1). Catalysed by glycine hydroxymethyltransferase: CVT27_23925, CVT27_24675, glyA (CVT27_28125).
5) L-Serine => Pyruvate. L-Serine <=> Pyruvate + Ammonia (R00220, EC 4.3.1.17, 4.3.1.19). Catalysed by L-serine dehydratase: CVT27_24670; threonine dehydratase: CVT27_21950.

Further reactions:
* L-2,4-Diaminobutanoate => 1,3-Diaminopropane. L-2,4-Diaminobutanoate <=> 1,3-Diaminopropane + CO2 (R07650, EC 4.1.1.86). Catalysed by L-2,4-diaminobutyrate decarboxylase: CVT27_06625, CVT27_10475, CVT27_28770.
* Ectoine => 5-Hydroxyectoine. Ectoine + 2-Oxoglutarate + Oxygen <=> 5-Hydroxyectoine + Succinate + CO2 (R08050, EC 1.14.11.55). Catalysed by ectoine hydroxylase: thpD (CVT27_06035).
* L-Threonine <=> Glycine. L-Threonine <=> Glycine + Acetaldehyde (R00751, EC 4.1.2.48). Catalysed by threonine aldolase: CVT27_02150.
* Glycine => Glyoxylate. Glycine + H2O + Oxygen <=> Glyoxylate + Ammonia + Hydrogen peroxide (R00366, EC 1.4.3.3). Catalysed by D-amino-acid oxidase: CVT27_29905.
* Glycine <=> L-2-Amino-3-oxobutanoic acid. Acetyl-CoA + Glycine <=> CoA + L-2-Amino-3-oxobutanoic acid (R00371, EC 2.3.1.29). Catalysed by glycine C-acetyltransferase: CVT27_27610.
* Aminoacetone => Methylglyoxal. Aminoacetone + H2O + Oxygen <=> Methylglyoxal + Ammonia + Hydrogen peroxide (R02529, EC 1.4.3.4). Catalysed by monoamine oxidase: CVT27_09790.
* Glycine => Guanidinoacetate. L-Arginine + Glycine <=> L-Ornithine + Guanidinoacetate (R00565, EC 2.1.4.1). Catalysed by glycine amidinotransferase: CVT27_08725.
* Glycine => 5-Aminolevulinate. Succinyl-CoA + Glycine <=> 5-Aminolevulinate + CoA + CO2 (R00830, EC 2.3.1.37). Catalysed by 5-aminolevulinate synthase: hemA (CVT27_30445).
* Glycine <=> L-Allothreonine. L-Allothreonine <=> Glycine + Acetaldehyde (R06171, EC 4.1.2.48). Catalysed by threonine aldolase: CVT27_02150.
* Glycine => N,N-Dimethylglycine. 2 S-Adenosyl-L-methionine + Glycine <=> 2 S-Adenosyl-L-homocysteine + N,N-Dimethylglycine (R10060, EC 2.1.1.156). Catalysed by glycine/sarcosine N-methyltransferase: CVT27_28440.
* L-Threonine => 2-Oxobutanoate. L-Threonine <=> 2-Oxobutanoate + Ammonia (R00996, EC 4.3.1.19). Catalysed by threonine dehydratase: CVT27_21950.
* L-Threonine => L-2-Amino-3-oxobutanoic acid. L-Threonine + NAD+ <=> L-2-Amino-3-oxobutanoic acid + NADH + H+ (R01465, EC 1.1.1.103). Catalysed by threonine 3-dehydrogenase: CVT27_27605.
* L-Serine => L-Cysteine. L-Serine + Hydrogen sulfide <=> L-Cysteine + H2O (R00891, EC 4.2.1.22). Catalysed by cystathionine beta-synthase: CVT27_11950.
* L-Serine => Phosphatidylserine. CDP-diacylglycerol + L-Serine <=> CMP + Phosphatidylserine (R01800, EC 2.7.8.8). Catalysed by CDP-diacylglycerol---serine O-phosphatidyltransferase: pssA (CVT27_29010).
* L-Serine => L-Tryptophan. L-Serine + Indoleglycerol phosphate <=> L-Tryptophan + D-Glyceraldehyde 3-phosphate + H2O (R02722, EC 4.2.1.20). Catalysed by tryptophan synthase alpha chain: CVT27_06845; tryptophan synthase beta chain: trpB (CVT27_06850).
* D-Glycerate => 2-Phospho-D-glycerate. D-Glycerate + ATP <=> 2-Phospho-D-glycerate + ADP (R08572, EC 2.7.1.165). Catalysed by glycerate 2-kinase: CVT27_28960.
* 2-Phospho-D-glycerate <=> 3-Phospho-D-glycerate (R01518, EC 5.4.2.11, 5.4.2.12). Catalysed by 2,3-bisphosphoglycerate-dependent phosphoglycerate mutase: CVT27_18360; 2,3-bisphosphoglycerate-independent phosphoglycerate mutase: CVT27_01215.

Compounds on the reference map, across all species:
CO2; Ammonia; Pyruvate; Glycine; Glyoxylate; L-Aspartate; L-Serine; L-Tryptophan; L-Cysteine; Tetrahydrofolate; 2-Oxobutanoate; Choline; 5,10-Methylenetetrahydrofolate; Hydroxypyruvate; L-Threonine; 3-Phospho-D-glycerate; Sarcosine; D-Glycerate; L-Homoserine; Creatine; 5-Aminolevulinate; L-Aspartate 4-semialdehyde; Methylglyoxal; Betaine aldehyde; Guanidinoacetate; 2-Phospho-D-glycerate; Betaine; D-Serine; 1,3-Diaminopropane; O-Phospho-L-serine; N,N-Dimethylglycine; O-Phospho-L-homoserine; [Protein]-S8-aminomethyldihydrolipoyllysine; Aminoacetone; Lipoylprotein; L-Cystathionine; Phosphatidylserine; Dihydrolipoylprotein; 4-Phospho-L-aspartate; (R)-1-Aminopropan-2-ol; 3-Phosphonooxypyruvate; L-2,4-Diaminobutanoate; L-2-Amino-3-oxobutanoic acid; L-Allothreonine; Ectoine; N(gamma)-Acetyldiaminobutyrate; 5-Hydroxyectoine; N(alpha)-Acetyl-L-2,4-diaminobutyrate

This pathway is Glycine, serine and threonine metabolism - Streptomyces cavourensis.
KEGG pathway scav00260
Class: Metabolism > Amino acid metabolism

Serine is derived from 3-phospho-D-glycerate, an intermediate of glycolysis, and glycine is derived from serine. Threonine is an essential amino acid, which animals cannot synthesize. In bacteria and plants, threonine is derived from aspartate.

Modules complete in this genome:
* Serine biosynthesis, glycerate-3P => serine (M00020)
* Ectoine biosynthesis, aspartate => ectoine (M00033)
* Cysteine biosynthesis, homocysteine + serine => cysteine (M00338)
* Threonine biosynthesis, aspartate => homoserine => threonine (M00018)
* Betaine biosynthesis, choline => betaine (M00555)
* Glycine cleavage system (M00621)

Related pathways:
* Glycolysis / Gluconeogenesis; Citrate cycle (TCA cycle); Purine metabolism; Alanine, aspartate and glutamate metabolism; Cysteine and methionine metabolism; Valine, leucine and isoleucine biosynthesis; Lysine biosynthesis; Arginine and proline metabolism; Cyanoamino acid metabolism; D-Amino acid metabolism; Glycerophospholipid metabolism; Sphingolipid metabolism; Pyruvate metabolism; Glyoxylate and dicarboxylate metabolism; Propanoate metabolism; Methane metabolism; Porphyrin metabolism; Sulfur metabolism
